hydroxyjasmonate sulfate biosynthesis

Organism: Musa balbisiana
Source: MbalbisianaCyc enzyme list, placed on PMN pathways by enzyme name (computationally predicted pathway/genome database)

Reaction steps:
1. a jasmonate + dioxygen + NADPH + H+ => tuberonic acid + NADP+ + H2O (EC 1.14.13.dl; RXN-10450)
   no enzyme is linked to this step in the database
2. tuberonic acid + 3'-phosphoadenylyl-sulfate => adenosine 3',5'-bisphosphate + a 12-hydroxyjasmonate sulfate + H+ (EC 2.8.2; RXN-10451)
   enzyme: 12-hydroxyjasmonate sulfotransferase, encoded by ITC1587_BCHR4_G11367, ITC1587_BCHR4_G11370

Genes (2): ITC1587_BCHR4_G11367, ITC1587_BCHR4_G11370

Identifier: PWY-6235
Synonyms: OHJA sulfate biosynthesis; hydroxyjasmonic acid sulfate biosynthesis
Pathway class: Jasmonate Biosynthesis
Linked pathways: a jasmonate -> jasmonic acid biosynthesis; (-)-jasmonate -> jasmonic acid biosynthesis
Evidence in the reference record: experimental
References: PMID 12637544

Summary (from the reference record of this pathway):
Jasmonates are an important class of compounds, related to jasmonic acid, found in many, if not all, plant species. These compounds may participate in a number of biological processes including resistance to herbivores and some pathogens, senescence, reproductive development, and protection against ozone (reviewed in [PMID 19025383, 16807821, 17513307]). Many different jasmonate precursors and jasmonate derivatives, including trans-12-hydroxyjasmonate (12-OHJA) and a 12-hydroxyjasmonate sulfate (12-OHJA sulfate) have been identified throughout the plant kingdom [PMID 17995915]. No biological activity has been attributed to the sulfated 12-OHJA derivative. Unlike the active compound, methyl JA, a 12-hydroxyjasmonate sulfate does not inhibit germination or root elongation in tomato seedlings [PMID 17995915]. Moreover, this is not likely to be a hydrolyzable storage form of hydroxyjasmonate because the Arabidopsis genome is not predicted to encode sulfatases [PMID 12637544]. The biological relevance of 12-OHJA is more ambiguous. trans-12-hydroxyjasmonate behaves the same as a 12-hydroxyjasmonate sulfate in root growth and germination assays in tomato, suggesting that it is also biologically inactive in that species [PMID 17995915]. However, 12-OHJA can induce tuber formation in potatoes. 12-OHJA also prompts distinct sets of transcriptional changes when compared to other jasmonates in tomato [PMID 17995915]. Neither of these compounds has been functionally characterized in Arabidopsis thaliana. Two enzymes are required for this biological pathway. To date, no hydroxylase capable of catalyzing the formation of trans-12-hydroxyjasmonate or an 11-hydroxyjasmonate have been identified. But, in vitro analyses have led to the indentification of an enzyme, sulfotransferase, capable of acting on both these substrates [PMID 12637544]. As seen with other aspects of the JA biosynthetic pathway, there may be multiple levels of regulation controlling the synthesis of these compounds. For example, transcript levels of the ST2A enzyme are up-regulated by its substrate, trans-12-hydroxyjasmonate indicating a possible feed-forward loop to tightly regulate the level of free 12-OHJA in Arabidopsis thaliana [PMID 12637544].
